# Viral life cycle - HIV-1 - Micrococcus yunnanensis
KEGG pathway myu03250
Organism: Micrococcus yunnanensis (Prokaryotes > Bacteria > Actinomycetota > Micrococcus)
The steps and any description are KEGG's general ones. This genome's genes are matched to them by orthology.
Only part of this genome's gene assignments is listed here.
Class: Genetic Information Processing > Information processing in viruses

Genes
  M8233_00075: peptidylprolyl isomerase [K03767; EC 5.2.1.8]
